Organism: Cupriavidus nantongensis. Proteins placed by automatic annotation (unreviewed entries).

Sub-pathway: pyridoxine 5'-phosphate from D-erythrose 4-phosphate
Step 3 of 5: phosphoserine transaminase (EC 2.6.1.52). Genes: serC (A2G96_05060, A0A142JGE6)
  4-(phosphooxy)-L-threonine + 2-oxoglutarate = (R)-3-hydroxy-2-oxo-4-phosphooxybutanoate + L-glutamate [RHEA:16573]
  O-phospho-L-serine + 2-oxoglutarate = 3-phosphooxypyruvate + L-glutamate [RHEA:14329]
Step 4 of 5: 4-hydroxythreonine-4-phosphate dehydrogenase (EC 1.1.1.262). Genes: pdxA (A2G96_03735, A0A142JFR0)
  4-(phosphooxy)-L-threonine + NAD(+) = 3-amino-2-oxopropyl phosphate + CO2 + NADH [RHEA:32275]
Step 5 of 5: pyridoxine 5'-phosphate synthase (EC 2.6.99.2). Genes: pdxJ (A2G96_15990, A0A142JM06)
  3-amino-2-oxopropyl phosphate + 1-deoxy-D-xylulose 5-phosphate = pyridoxine 5'-phosphate + phosphate + 2 H2O + H(+) [RHEA:15265]

Pathway: pyridoxine 5'-phosphate biosynthesis (cofactor biosynthesis) in Cupriavidus nantongensis.
